A KEGG organism pathway
Organism: Microbacterium terricola (Prokaryotes > Bacteria > Actinomycetota > Microbacterium)
Projected from a reference pathway through KEGG orthologs, so not all of it need apply to this organism.
Only part of this genome's gene assignments is listed here.

## Reaction sequence 1
1) alpha-D-Galactose => alpha-D-Galactose 1-phosphate. ATP + alpha-D-Galactose <=> ADP + alpha-D-Galactose 1-phosphate (R01092, EC 2.7.1.6). Catalysed by galactokinase: galK (OAU46_01025).
2) alpha-D-Galactose 1-phosphate <=> UDP-alpha-D-galactose. UDP-glucose + alpha-D-Galactose 1-phosphate <=> D-Glucose 1-phosphate + UDP-alpha-D-galactose (R00955, EC 2.7.7.12). Catalysed by UDPglucose--hexose-1-phosphate uridylyltransferase: galT (OAU46_01030).

## Reaction sequence 2
1) UDP-glucose <=> UDP-alpha-D-galactose (R00291, EC 5.1.3.2). Catalysed by UDP-glucose 4-epimerase: galE (OAU46_01040), OAU46_11320.
2) UDP-alpha-D-galactose <=> UDP-alpha-D-galactofuranose (R00505, EC 5.4.99.9). Catalysed by UDP-galactopyranose mutase: glf (OAU46_11065).

## Further reactions
- D-Tagatose 6-phosphate <=> D-Tagatose 1,6-bisphosphate. D-Tagatose 6-phosphate + ATP <=> D-Tagatose 1,6-bisphosphate + ADP (R03236, EC 2.7.1.11). Catalysed by ATP-dependent phosphofructokinase / diphosphate-dependent phosphofructokinase: OAU46_10215.
- D-Galactose <=> D-Tagatose (R13545, EC 5.3.1.4). Catalysed by L-arabinose isomerase: araA (OAU46_02375).
- alpha-D-Glucose <=> alpha-D-Glucose 6-phosphate. ATP + alpha-D-Glucose <=> ADP + alpha-D-Glucose 6-phosphate (R01786, EC 2.7.1.2). Catalysed by glucokinase: OAU46_09395.
- Galactan => D-Galactose. Galactan + H2O <=> D-Galactose + Galactan (R01105, EC 3.2.1.23). Catalysed by beta-galactosidase: OAU46_05515, OAU46_11685, OAU46_15210.
- alpha-D-Galactosyl-(1->3)-1D-myo-inositol <=> D-Galactose + myo-Inositol. alpha-D-Galactosyl-(1->3)-1D-myo-inositol + H2O <=> myo-Inositol + D-Galactose (R01194, EC 3.2.1.22). Catalysed by alpha-galactosidase: OAU46_11645, OAU46_15230.
- Raffinose => Sucrose. Raffinose + H2O <=> D-Galactose + Sucrose (R01103, EC 3.2.1.22). Catalysed by alpha-galactosidase: OAU46_11645, OAU46_15230.
- Sucrose => D-Glucose + D-Fructose. Sucrose + H2O <=> D-Fructose + D-Glucose (R00801, EC 3.2.1.20). Catalysed by alpha-glucosidase: OAU46_01160, OAU46_14145.
- Melibiose => D-Galactose + D-Glucose. Melibiose + H2O <=> D-Galactose + D-Glucose (R01101, EC 3.2.1.22). Catalysed by alpha-galactosidase: OAU46_11645, OAU46_15230.
- Stachyose => D-Galactose + Raffinose. Stachyose + H2O <=> Raffinose + D-Galactose (R03634, EC 3.2.1.22). Catalysed by alpha-galactosidase: OAU46_11645, OAU46_15230.
- D-Gal alpha 1->6D-Gal alpha 1->6D-Glucose => Melibiose + D-Galactose. D-Gal alpha 1->6D-Gal alpha 1->6D-Glucose + H2O <=> D-Galactose + Melibiose (R05549, EC 3.2.1.22). Catalysed by alpha-galactosidase: OAU46_11645, OAU46_15230.
- D-Glucose 1-phosphate <=> UDP-glucose. UTP + D-Glucose 1-phosphate <=> Diphosphate + UDP-glucose (R00289, EC 2.7.7.9). Catalysed by UTP--glucose-1-phosphate uridylyltransferase: galU (OAU46_05140).
- D-Glucose 1-phosphate <=> alpha-D-Glucose 6-phosphate (R00959, EC 5.4.2.2). Catalysed by phosphoglucomutase: pgm (OAU46_01120).
- 3-beta-D-Galactosyl-sn-glycerol <=> Glycerol + D-Galactose. 3-beta-D-Galactosyl-sn-glycerol + H2O <=> D-Galactose + Glycerol (R01104, EC 3.2.1.22). Catalysed by alpha-galactosidase: OAU46_11645, OAU46_15230.
- Epimelibiose <=> D-Mannose + D-Galactose. Epimelibiose + H2O <=> D-Mannose + D-Galactose (R01329, EC 3.2.1.22). Catalysed by alpha-galactosidase: OAU46_11645, OAU46_15230.
- Melibiitol <=> D-Sorbitol + D-Galactose. Melibiitol + H2O <=> D-Sorbitol + D-Galactose (R02926, EC 3.2.1.22). Catalysed by alpha-galactosidase: OAU46_11645, OAU46_15230.

Name of this pathway: Galactose metabolism - Microbacterium terricola
KEGG pathway mtec00052
Class: Metabolism > Carbohydrate metabolism

## Modules complete in this genome
- UDP-Gal biosynthesis, Gal => UDP-Gal (M00554)
- UDP-Galf biosynthesis, UDP-Glc => UDP-Galf (M01004)
